A KEGG organism pathway
Organism: Fusobacterium varium (Prokaryotes > Bacteria > Fusobacteriota > Fusobacterium)
Genes are placed on KEGG's reference pathway by orthology. The organism may not use every step.

[Reactions]
- Sulfite <=> Hydrogen sulfide. Hydrogen sulfide + 3 NADP+ + 3 H2O <=> Sulfite + 3 NADPH + 3 H+ (R00858, EC 1.8.1.2). Catalysed by anaerobic sulfite reductase subunit C: asrC (FV113G1_10960); anaerobic sulfite reductase subunit A: asrA (FV113G1_10940); anaerobic sulfite reductase subunit B: asrB (FV113G1_10950).
- Sulfite <=> Hydrogen sulfide. Hydrogen sulfide + 6 Oxidized ferredoxin + 3 H2O <=> Sulfite + 6 Reduced ferredoxin + 6 H+ (R00859, EC 1.8.7.1). Catalysed by sulfite reductase (ferredoxin): FV113G1_01810.
- 3'-Phosphoadenylyl sulfate => Adenylyl sulfate. 3'-Phosphoadenylyl sulfate + H2O <=> Adenylyl sulfate + Orthophosphate (R00508, EC 3.1.3.7). Catalysed by bifunctional oligoribonuclease and PAP phosphatase NrnA: FV113G1_14180.
- Sulfite <=> Hydrogen sulfide. Sulfite + 3 NADH + 3 H+ <=> Hydrogen sulfide + 3 NAD+ + 3 H2O (R10146). Catalysed by anaerobic sulfite reductase subunit C: asrC; anaerobic sulfite reductase subunit A: asrA; anaerobic sulfite reductase subunit B: asrB.
- L-Homocysteine => Hydrogen sulfide. L-Homocysteine + H2O <=> Hydrogen sulfide + Ammonia + 2-Oxobutanoate (R01283, EC 4.4.1.2). Catalysed by cystathionine gamma-lyase / homocysteine desulfhydrase: FV113G1_02250.

[Other genes on the map]
- FV113G1_08250: ABC transporter substrate-binding protein [K15553]
- FV113G1_08230: ABC transporter permease [K15554]
- FV113G1_08240: ABC transporter ATP-binding protein [K15555; EC 7.6.2.14]

This pathway is Sulfur metabolism - Fusobacterium varium.
KEGG pathway fva00920
Class: Metabolism > Energy metabolism
